Tricarboxylic acid cycle in Cryptosporidium andersoni

Class: Carbohydrate metabolism. Proteins placed by automatic annotation (unreviewed entries).

Sub-pathway: succinate from succinyl-CoA (ligase route)
Step 1 of 1: succinate--CoA ligase (ADP-forming) (EC 6.2.1.5). Genes: cand_036690 (A0A1J4MYM3)
  succinate + ATP + CoA = succinyl-CoA + ADP + phosphate [RHEA:17661]

Sub-pathway: fumarate from succinate (eukaryal route)
Step 1 of 1: succinate dehydrogenase (EC 1.3.5.1). Genes: cand_038900 (A0A1J4MBQ0), cand_011910 (A0A1J4MF88)
  a quinone + succinate = fumarate + a quinol [RHEA:40523]

Not placed at a step:
Other members. Genes: cand_029080 (A0A1J4MNS4), cand_024850 (A0A1J4MRI5)
